Sec pathway in Basilea psittacipulmonis DSM 24701

Genome GCF_000743945.1 (Betaproteobacteria); 8 of 9 orthologous groups present.

- SecA, Preprotein translocase subunit SecA (COG0653): IX83_RS05915 (WP_038500248.1, 893 aa)
- SecB, Preprotein translocase subunit SecB (COG1952): IX83_RS00995 (WP_038498145.1, 157 aa)
- SecE, Preprotein translocase subunit SecE (COG0690): IX83_RS08415 (WP_038501330.1, 136 aa)
- SecG, Protein translocase subunit SecG (COG1314): IX83_RS02455 (WP_038498831.1, 141 aa)
- SecY, Preprotein translocase subunit SecY (COG0201): IX83_RS08010 (WP_038501193.1, 436 aa)
- Srp, Signal recognition particle GTPase Srp/Ffh (COG0541): IX83_RS07230 (WP_038500815.1, 472 aa)
- FtsY, Signal recognition particle GTPase FtsY (COG0552): IX83_RS03315 (WP_038499169.1, 474 aa)
- YidC, Membrane protein insertase Oxa1/YidC/SpoIIIJ (COG0706): IX83_RS00110 (WP_038497736.1, 542 aa)
Not found in this genome: Oxa1 (COG1422)
